Anaplerotic Reactions in Actinopolyspora xinjiangensis DSM 46732
Subsystem of EMBL GEMs Actinopolyspora xinjiangensis DSM 46732, a genome-scale metabolic model of Actinopolyspora xinjiangensis DSM 46732. It holds 7 reactions and 7 genes.
The model file names no subsystems; reactions are grouped by the subsystem or pathway that their identifiers have in BiGG, VMH, KEGG or MetaCyc, so a group may be only a fragment of its pathway.

1. Isocitrate lyase (ICL), EC 4.1.3.1
   Isocitrate -> Glyoxylate + Succinate  (cytosol)
   Genes: WP_092601340.1

2. Malate synthase (MALS), EC 2.3.3.9
   Acetyl-CoA + Glyoxylate + H2O -> CoA + H+ + L-Malate  (cytosol)
   Genes: WP_092597520.1

3. Malic enzyme (NAD) (ME1), EC 1.1.1.39
   L-Malate + NAD+ -> CO2 + NADH + Pyruvate  (cytosol)
   Genes: WP_092601957.1

4. Malic enzyme (NADP) (ME2), EC 1.1.1.40
   L-Malate + NADP+ -> CO2 + NADPH + Pyruvate  (cytosol)
   Genes: WP_092596728.1 or WP_092601957.1

5. Inorganic diphosphatase (PPA), EC 3.6.1.1
   H2O + Diphosphate -> H+ + 2 Phosphate  (cytosol)
   Genes: WP_092597947.1 or WP_092604402.1

6. Inorganic triphosphatase (PPA2), EC 3.6.1.25
   H2O + Inorganic triphosphate -> H+ + Phosphate + Diphosphate  (cytosol)
   Genes: WP_092597947.1

7. Phosphoenolpyruvate carboxykinase (PPCK), EC 4.1.1.49
   ATP + Oxaloacetate -> ADP + CO2 + Phosphoenolpyruvate  (cytosol)
   Genes: WP_092602810.1